Pathway: beta-Alanine metabolism - Pseudarthrobacter phenanthrenivorans
KEGG pathway apn00410
Organism: Pseudarthrobacter phenanthrenivorans (Prokaryotes > Bacteria > Actinomycetota > Pseudarthrobacter)
The steps and any description are KEGG's general ones. This genome's genes are matched to them by orthology.
Class: Metabolism > Metabolism of other amino acids

Reactions:
  Propanoyl-CoA <=> Propenoyl-CoA. Propanoyl-CoA + Oxygen <=> Propenoyl-CoA + Hydrogen peroxide (R12356, EC 1.3.3.6). Catalysed by acyl-CoA oxidase: Asphe3_18640.
  Propenoyl-CoA <=> 3-Hydroxypropionyl-CoA. 3-Hydroxypropionyl-CoA <=> Propenoyl-CoA + H2O (R03045, EC 4.2.1.17). Catalysed by enoyl-CoA hydratase: Asphe3_05250.
  3-Oxopropanoate => Acetyl-CoA. 3-Oxopropanoate + CoA + NAD+ <=> Acetyl-CoA + CO2 + NADH + H+ (R00705, EC 1.2.1.18, 1.2.1.27). Catalysed by malonate-semialdehyde dehydrogenase (acetylating) / methylmalonate-semialdehyde dehydrogenase: Asphe3_05220, Asphe3_08620, Asphe3_13320.
  3-Oxopropanoate => Acetyl-CoA. 3-Oxopropanoate + CoA + NADP+ <=> Acetyl-CoA + CO2 + NADPH + H+ (R00706, EC 1.2.1.18). Catalysed by malonate-semialdehyde dehydrogenase (acetylating) / methylmalonate-semialdehyde dehydrogenase: Asphe3_05220, Asphe3_08620, Asphe3_13320.
  beta-Alanine <=> 3-Oxopropanoate. beta-Alanine + 2-Oxoglutarate <=> 3-Oxopropanoate + L-Glutamate (R00908, EC 2.6.1.19). Catalysed by 4-aminobutyrate aminotransferase / (S)-3-amino-2-methylpropionate transaminase / 5-aminovalerate transaminase: Asphe3_29250.
  beta-Alanine => Pantothenate. ATP + (R)-Pantoate + beta-Alanine <=> AMP + Diphosphate + Pantothenate (R02473, EC 6.3.2.1). Catalysed by pantoate--beta-alanine ligase: Asphe3_02980.
  L-Aspartate => beta-Alanine. L-Aspartate <=> beta-Alanine + CO2 (R00489, EC 4.1.1.11). Catalysed by aspartate 1-decarboxylase: Asphe3_37400.
  3-Ureidopropionate <=> beta-Alanine. 3-Ureidopropionate + H2O <=> beta-Alanine + CO2 + Ammonia (R00905, EC 3.5.1.6). Catalysed by beta-ureidopropionase: Asphe3_34740.
  3-Aminopropanal => beta-Alanine. 3-Aminopropanal + NAD+ + H2O <=> beta-Alanine + NADH + H+ (R00904, EC 1.2.1.3). Catalysed by aldehyde dehydrogenase (NAD+): Asphe3_17620.
  4-Aminobutyraldehyde => 4-Aminobutanoate. 4-Aminobutyraldehyde + NAD+ + H2O <=> 4-Aminobutanoate + NADH + H+ (R02549, EC 1.2.1.3). Catalysed by aldehyde dehydrogenase (NAD+): Asphe3_17620.
